Triacylglycerol biosynthesis in Gossypium hirsutum

Class: Glycerolipid metabolism. Proteins placed by automatic annotation (unreviewed entries).

Member: diacylglycerol O-acyltransferase (EC 2.3.1.20); long-chain-alcohol O-fatty-acyltransferase (EC 2.3.1.75). Genes: LOC107894285 (A0A1U8IAA6), LOC107895059 (A0A1U8IHA3), LOC107898968 (A0A1U8IPH9), LOC107908897 (A0A1U8JN22), LOC107908896 (A0A1U8JN24), LOC107909571 (A0A1U8JQV8), LOC107919061 (A0A1U8KTN3), LOC107935019 (A0A1U8M878), LOC107935028 (A0A1U8MBT0), LOC107937252 (A0A1U8MFH3), LOC107944446 (A0A1U8N3U4), LOC107952953 (A0A1U8P0C0)
  an acyl-CoA + a 1,2-diacyl-sn-glycerol = a triacyl-sn-glycerol + CoA [RHEA:10868]
  a long chain fatty alcohol + a fatty acyl-CoA = a long-chain alcohol wax ester + CoA [RHEA:38443]
Other members. Genes: LOC107932255 (A0A1U8LYU6)
